Nkg7
Organism: Rattus norvegicus (translated from human by orthology)
Identifier: A6JAH6

Regulation collected from pathway and interaction resources:
Binding partners, no direction known: A6ILH3 [HuRI, IntAct; PMID 32296183]; Msr1 [HuRI, IntAct; PMID 25416956, 31515488, 32296183]; Stx1a [HuRI, IntAct; PMID 32296183]